AGORA2 Klebsiella oxytoca CAV1335: Cholesterol metabolism
Organism: Klebsiella oxytoca CAV1335
4 reactions and 3 genes.
Reactions are grouped by the subsystem they have in other AGORA2 strains.

1. Dimethylallyltranstransferase (DMATT), EC 2.5.1.1
   Dimethylallyl diphosphate + Isopentenyl diphosphate → Geranyl diphosphate + Diphosphate  (cytoplasm)
   Genes: Klebsiella_oxytoca_CAV1335__.RAST.CDS.2267 and unknown gene and Klebsiella_oxytoca_CAV1335__.RAST.CDS.4116 and unknown gene

2. Geranyltranstransferase (GRTT), EC 2.5.1.10
   Geranyl diphosphate + Isopentenyl diphosphate → Farnesyl diphosphate + Diphosphate  (cytoplasm)
   Genes: Klebsiella_oxytoca_CAV1335__.RAST.CDS.2267 and unknown genes and Klebsiella_oxytoca_CAV1335__.RAST.CDS.4116

3. Farnesyltranstransferase (FRTT), EC 2.5.1.29
   Farnesyl diphosphate + Isopentenyl diphosphate → 2-trans,6-trans,10-trans-geranylgeranyl diphosphate(3-) + Diphosphate  (cytoplasm)
   Genes: Klebsiella_oxytoca_CAV1335__.RAST.CDS.4116

4. Farnesyltranstransferase (Trans, Trans, Cis-Geranylgeranyl Diphosphate-Generating) (FT), EC 2.5.1.-
   Farnesyl diphosphate + Isopentenyl diphosphate → Diphosphate + trans,trans,cis-Geranylgeranyl diphosphate  (cytoplasm)
   Genes: Klebsiella_oxytoca_CAV1335__.RAST.CDS.2501

Genes: Klebsiella_oxytoca_CAV1335__.RAST.CDS.2267, Klebsiella_oxytoca_CAV1335__.RAST.CDS.4116, Klebsiella_oxytoca_CAV1335__.RAST.CDS.2501